A KEGG organism pathway
Organism: Paenibacillus bovis (Prokaryotes > Bacteria > Bacilli > Paenibacillus)
Projected from a reference pathway through KEGG orthologs, so not all of it need apply to this organism.

Reactions:
* L-Leucine <=> 4-Methyl-2-oxopentanoate. L-Leucine + 2-Oxoglutarate <=> 4-Methyl-2-oxopentanoate + L-Glutamate (R01090, EC 2.6.1.42). Catalysed by branched-chain amino acid aminotransferase: AR543_01440.
* 4-Methyl-2-oxopentanoate + Thiamin diphosphate => 3-Methyl-1-hydroxybutyl-ThPP. 4-Methyl-2-oxopentanoate + Thiamin diphosphate <=> 3-Methyl-1-hydroxybutyl-ThPP + CO2 (R07601, EC 1.2.4.4). Catalysed by 2-oxoisovalerate dehydrogenase E1 component subunit alpha: AR543_16855; 2-oxoisovalerate dehydrogenase E1 component subunit beta: AR543_16850.
* 3-Methyl-1-hydroxybutyl-ThPP + Enzyme N6-(lipoyl)lysine <=> [Dihydrolipoyllysine-residue (2-methylpropanoyl)transferase] S-(3-methylbutanoyl)dihydrolipoyllysine + Thiamin diphosphate (R07602, EC 1.2.4.4). Catalysed by 2-oxoisovalerate dehydrogenase E1 component subunit alpha: AR543_16855; 2-oxoisovalerate dehydrogenase E1 component subunit beta: AR543_16850.
* [Dihydrolipoyllysine-residue (2-methylpropanoyl)transferase] S-(3-methylbutanoyl)dihydrolipoyllysine => 3-Methylbutanoyl-CoA + Enzyme N6-(dihydrolipoyl)lysine. 3-Methylbutanoyl-CoA + Enzyme N6-(dihydrolipoyl)lysine <=> CoA + [Dihydrolipoyllysine-residue (2-methylpropanoyl)transferase] S-(3-methylbutanoyl)dihydrolipoyllysine (R04097, EC 2.3.1.168). Catalysed by 2-oxoisovalerate dehydrogenase E2 component (dihydrolipoyl transacylase): AR543_16845.
* Enzyme N6-(dihydrolipoyl)lysine => Enzyme N6-(lipoyl)lysine. Enzyme N6-(dihydrolipoyl)lysine + NAD+ <=> Enzyme N6-(lipoyl)lysine + NADH + H+ (R07618, EC 1.8.1.4). Catalysed by dihydrolipoyl dehydrogenase: AR543_15155, AR543_16860.
* 3-Methyl-2-oxobutanoic acid + Thiamin diphosphate => 2-Methyl-1-hydroxypropyl-ThPP. 3-Methyl-2-oxobutanoic acid + Thiamin diphosphate <=> 2-Methyl-1-hydroxypropyl-ThPP + CO2 (R07599, EC 1.2.4.4). Catalysed by 2-oxoisovalerate dehydrogenase E1 component subunit alpha: AR543_16855; 2-oxoisovalerate dehydrogenase E1 component subunit beta: AR543_16850.
* 2-Methyl-1-hydroxypropyl-ThPP + Enzyme N6-(lipoyl)lysine <=> [Dihydrolipoyllysine-residue (2-methylpropanoyl)transferase] S-(2-methylpropanoyl)dihydrolipoyllysine + Thiamin diphosphate (R07600, EC 1.2.4.4). Catalysed by 2-oxoisovalerate dehydrogenase E1 component subunit alpha: AR543_16855; 2-oxoisovalerate dehydrogenase E1 component subunit beta: AR543_16850.
* (S)-3-Methyl-2-oxopentanoic acid + Thiamin diphosphate => 2-Methyl-1-hydroxybutyl-ThPP. (S)-3-Methyl-2-oxopentanoic acid + Thiamin diphosphate <=> 2-Methyl-1-hydroxybutyl-ThPP + CO2 (R07603, EC 1.2.4.4). Catalysed by 2-oxoisovalerate dehydrogenase E1 component subunit alpha: AR543_16855; 2-oxoisovalerate dehydrogenase E1 component subunit beta: AR543_16850.
* Enzyme N6-(lipoyl)lysine + 2-Methyl-1-hydroxybutyl-ThPP => [Dihydrolipoyllysine-residue (2-methylpropanoyl)transferase] S-(2-methylbutanoyl)dihydrolipoyllysine + Thiamin diphosphate. 2-Methyl-1-hydroxybutyl-ThPP + Enzyme N6-(lipoyl)lysine <=> [Dihydrolipoyllysine-residue (2-methylpropanoyl)transferase] S-(2-methylbutanoyl)dihydrolipoyllysine + Thiamin diphosphate (R07604, EC 1.2.4.4). Catalysed by 2-oxoisovalerate dehydrogenase E1 component subunit alpha: AR543_16855; 2-oxoisovalerate dehydrogenase E1 component subunit beta: AR543_16850.
* [Dihydrolipoyllysine-residue (2-methylpropanoyl)transferase] S-(2-methylbutanoyl)dihydrolipoyllysine => (S)-2-Methylbutanoyl-CoA + Enzyme N6-(dihydrolipoyl)lysine. (S)-2-Methylbutanoyl-CoA + Enzyme N6-(dihydrolipoyl)lysine <=> CoA + [Dihydrolipoyllysine-residue (2-methylpropanoyl)transferase] S-(2-methylbutanoyl)dihydrolipoyllysine (R03174, EC 2.3.1.168). Catalysed by 2-oxoisovalerate dehydrogenase E2 component (dihydrolipoyl transacylase): AR543_16845.
* [Dihydrolipoyllysine-residue (2-methylpropanoyl)transferase] S-(2-methylpropanoyl)dihydrolipoyllysine => 2-Methylpropanoyl-CoA + Enzyme N6-(dihydrolipoyl)lysine. 2-Methylpropanoyl-CoA + Enzyme N6-(dihydrolipoyl)lysine <=> CoA + [Dihydrolipoyllysine-residue (2-methylpropanoyl)transferase] S-(2-methylpropanoyl)dihydrolipoyllysine (R02662, EC 2.3.1.168). Catalysed by 2-oxoisovalerate dehydrogenase E2 component (dihydrolipoyl transacylase): AR543_16845.
* (S)-3-Hydroxyisobutyrate <=> (S)-Methylmalonate semialdehyde. (S)-3-Hydroxyisobutyrate + NAD+ <=> (S)-Methylmalonate semialdehyde + NADH + H+ (R05066, EC 1.1.1.31). Catalysed by 3-hydroxyisobutyrate dehydrogenase: AR543_01195.
* (S)-Methylmalonate semialdehyde => Methylmalonate. (S)-Methylmalonate semialdehyde + NAD+ + H2O <=> Methylmalonate + NADH + H+ (R03869, EC 1.2.1.3). Catalysed by aldehyde dehydrogenase (NAD+): AR543_04690, AR543_12310, AR543_14095, AR543_19500.
* L-Valine <=> 3-Methyl-2-oxobutanoic acid. L-Valine + 2-Oxoglutarate <=> 3-Methyl-2-oxobutanoic acid + L-Glutamate (R01214, EC 2.6.1.42). Catalysed by branched-chain amino acid aminotransferase: AR543_01440.
* L-Isoleucine <=> (S)-3-Methyl-2-oxopentanoic acid. L-Isoleucine + 2-Oxoglutarate <=> (S)-3-Methyl-2-oxopentanoic acid + L-Glutamate (R02199, EC 2.6.1.42). Catalysed by branched-chain amino acid aminotransferase: AR543_01440.

The pathway described above: Valine, leucine and isoleucine degradation - Paenibacillus bovis
KEGG pathway pbv00280
Class: Metabolism > Amino acid metabolism
